AGORA2 Eggerthella lenta HGA1: Pentose phosphate pathway
Organism: Eggerthella lenta HGA1
12 reactions and 24 genes.

reaction | equation | compartment | EC | gene rule | PMID
FBA3: Sedoheptulose 1,7-bisphosphate D-glyceraldehyde-3-phosphate-lyase | Sedoheptulose 1,7-bisphosphate <=> Dihydroxyacetone phosphate + D-Erythrose 4-phosphate | cytosol | 4.1.2.13 | Eggerthella_lenta_HGA1.CDS.2046_CDS or Eggerthella_lenta_HGA1.CDS.2046 | -
TALA: Transaldolase | Glyceraldehyde 3-phosphate + Sedoheptulose 7-phosphate <=> D-Erythrose 4-phosphate + D-Fructose 6-phosphate | cytosol | 2.2.1.2 | Eggerthella_lenta_HGA1.CDS.1109_CDS or Eggerthella_lenta_HGA1.CDS.1109 | -
TKT2: Transketolase | D-Erythrose 4-phosphate + D-xylulose 5-phosphate(2-) <=> D-Fructose 6-phosphate + Glyceraldehyde 3-phosphate | cytosol | 2.2.1.1 | (Eggerthella_lenta_HGA1.CDS.1289_CDS or Eggerthella_lenta_HGA1.CDS.1289) or (Eggerthella_lenta_HGA1.CDS.1290_CDS or Eggerthella_lenta_HGA1.CDS.1290) | -
TKT1: Transketolase | alpha-D-Ribose 5-phosphate + D-xylulose 5-phosphate(2-) <=> Glyceraldehyde 3-phosphate + Sedoheptulose 7-phosphate | cytosol | 2.2.1.1 | (Eggerthella_lenta_HGA1.CDS.1289_CDS or Eggerthella_lenta_HGA1.CDS.1289) or (Eggerthella_lenta_HGA1.CDS.1290_CDS or Eggerthella_lenta_HGA1.CDS.1290) | -
GNOX: beta-D-Glucose:NAD+ 1-oxoreductase | beta D-glucose + NAD+ <=> Gluconolactone + H+ + NADH | cytosol | 1.1.1.47 | (Eggerthella_lenta_HGA1.CDS.2804 or Eggerthella_lenta_HGA1.CDS.2804_CDS) or (Eggerthella_lenta_HGA1.CDS.2804_CDS or Eggerthella_lenta_HGA1.CDS.2804) | -
GNOXy: beta-D-Glucose:NADP+ 1-oxoreductase | beta D-glucose + NADP+ <=> Gluconolactone + H+ + NADPH | cytosol | 1.1.1.47 | (Eggerthella_lenta_HGA1.CDS.2804 or Eggerthella_lenta_HGA1.CDS.2804_CDS) or (Eggerthella_lenta_HGA1.CDS.2804_CDS or Eggerthella_lenta_HGA1.CDS.2804) | -
PGL: 6-Phosphogluconolactonase | 6-phospho-D-glucono-1,5-lactone + H2O => 6-Phospho-D-gluconate + H+ | cytosol | 3.1.1.31 | Eggerthella_lenta_HGA1.CDS.823 or Eggerthella_lenta_HGA1.CDS.823_CDS | -
PRPPS: Phosphoribosylpyrophosphate Synthetase | ATP + alpha-D-Ribose 5-phosphate <=> AMP + H+ + 5-Phospho-alpha-D-ribose 1-diphosphate | cytosol | 2.7.6.1 | Eggerthella_lenta_HGA1.CDS.160_CDS or Eggerthella_lenta_HGA1.CDS.160 | -
RBK_D: D-Ribulokinase | ATP + D-ribulose => ADP + H+ + D-ribulose 5-phosphate(2-) | cytosol | 2.7.1.47 | Eggerthella_lenta_HGA1.CDS.3084 or Eggerthella_lenta_HGA1.CDS.3084_CDS | -
RPE: Ribulose 5-Phosphate 3-Epimerase | D-ribulose 5-phosphate(2-) <=> D-xylulose 5-phosphate(2-) | cytosol | 5.1.3.1 | (Eggerthella_lenta_HGA1.CDS.2169 or Eggerthella_lenta_HGA1.CDS.2169_CDS) or (Eggerthella_lenta_HGA1.CDS.2336 or Eggerthella_lenta_HGA1.CDS.2336_CDS) | -
RPI: Ribose-5-Phosphate Isomerase | alpha-D-Ribose 5-phosphate <=> D-ribulose 5-phosphate(2-) | cytosol | 5.3.1.6 | Eggerthella_lenta_HGA1.CDS.1164_CDS or Eggerthella_lenta_HGA1.CDS.1164 | -
XYLTD_Dr: Xylitol Dehydrogenase (D-Xyulose-Forming) | NAD+ + xylitol <=> H+ + NADH + D-xylulose | cytosol | 1.1.1.9 | Eggerthella_lenta_HGA1.CDS.2350_CDS or Eggerthella_lenta_HGA1.CDS.2350 | -